Glucosinolate biosynthesis in Kosakonia quasisacchari
Subsystem of 2529380.3 (emmamglass/ProbioticsAndWomensHealth), a genome-scale metabolic model of Kosakonia quasisacchari. It holds 7 reactions and 3 genes.
The model file names no subsystems; reactions are grouped by the subsystem or pathway that their identifiers have in BiGG, VMH, KEGG or MetaCyc, so a group may be only a fragment of its pathway.
The model names genes by KEGG entries, such as enr:H650_19200. These are probably homologs, not this organism's own genes.

1. 2-(2'-methylthio)ethylmalate hydroxymutase (rxn13975_c), EC 5.4.4.-
   2-(2'-Methylthio)ethylmalate <-> 3-(2'-Methylthio)ethylmalate  (cytosol)
   Genes: enr:H650_19200

2. 2-(3'-methylthio)heptylmalate hydroxymutase (rxn14156_c), EC 5.4.4.-
   2-(7'-Methylthio)heptylmalate <-> 3-(7'-Methylthio)heptylmalate  (cytosol)
   Genes: enr:H650_19200

3. 2-(3'-methylthio)butylmalate hydroxymutase (rxn14059_c), EC 5.4.4.-
   2-(4'-Methylthio)butylmalate <-> 3-(4'-Methylthio)butylmalate  (cytosol)
   Genes: enr:H650_19200

4. 2-(3'-methylthio)pentylmalate hydroxymutase (rxn14278_c), EC 5.4.4.-
   2-(5'-Methylthio)pentylmalate <-> 3-(5'-Methylthio)pentylmalate  (cytosol)
   Genes: enr:H650_19200

5. 2-(3'-methylthio)hexylmalate hydroxymutase (rxn13995_c), EC 5.4.4.-
   2-(6'-Methylthio)hexylmalate <-> 3-(6'-Methylthio)hexylmalate  (cytosol)
   Genes: enr:H650_19200

6. 2-(3'-methylthio)propylmalate hydroxymutase (rxn14248_c), EC 5.4.4.-
   2-(3'-Methylthio)propylmalate <-> 3-(3'-Methylthio)propylmalate  (cytosol)
   Genes: enr:H650_19200

7. L-methionine:2-oxo-acid aminotransferase (rxn14382_c), EC 2.6.1.-, 2.6.1.88
   2-Oxo acid + L-Methionine <-> L-Amino acid + 4-methylthio 2-oxobutyrate  (cytosol)
   Genes: enr:H650_02350 or enr:H650_21885

Genes: enr:H650_19200, enr:H650_02350, enr:H650_21885